Organism: Schrenkiella parvula
Source: MapMan bin assignment (PLAZA 5.0)

Genes assigned to this bin (1):
- Sp6g24730

MapMan bin: Multi-process regulation > UPR (Unfolded Protein Response) signalling > S1P/S2P-bZIP17/28 pathway > transcription factor protease (S1P)
Identifier: 27.11.2.1
Parent bin: Multi-process regulation > UPR (Unfolded Protein Response) signalling > S1P/S2P-bZIP17/28 pathway
